Organism: Hordeum vulgare
Source: MapMan bin assignment (PLAZA 5.0)

Genes assigned to this bin (1):
- Horvu_MOREX_2H01G357400

MapMan bin: Photosynthesis > photophosphorylation > photosystem II > repair and reassembly cycle > assembly factor (MET1)
Identifier: 1.1.1.4.7
Parent bin: Photosynthesis > photophosphorylation > photosystem II > repair and reassembly cycle
